A KEGG organism pathway
Organism: Oncorhynchus tshawytscha (Chinook salmon) (Eukaryotes > Animals > Fishes > other Teleostei)
Derived from the reference map by orthology, which does not show that the pathway is active here.

Genes:
- 112225152: C-X-C chemokine receptor type 4 [K04189]
- 112226689: C-X-C chemokine receptor type 4 [K04189]
- 112235425: C-X-C chemokine receptor type 4 [K04189]
- 112247434: C-X-C chemokine receptor type 4-like [K04189]
- cd4-1 (112223122): T-cell surface glycoprotein CD4 [K06454]
- 112246591: T-cell surface glycoprotein CD4 [K06454]

Name of this pathway: Virion - Human immunodeficiency virus - Oncorhynchus tshawytscha (Chinook salmon)
KEGG pathway otw03260
Class: Genetic Information Processing > Information processing in viruses
